Dopamine biosynthesis in Onychorhynchus coronatus

Class: Catecholamine biosynthesis. Proteins placed by automatic annotation (unreviewed entries).

Other members. Genes: Th_0 (ONYCOR_R06243, A0A7K5ZFS5)
